Organism: Bombilactobacillus apium. Proteins placed by automatic annotation (unreviewed entries).

Sub-pathway: acetyl-CoA from acetate
Step 1 of 2: acetate kinase (EC 2.7.2.1). Genes: ackA (HU830_08195, A0A850R407), ackA (HU830_05545, A0A850R7W4)
  acetate + ATP = acetyl phosphate + ADP [RHEA:11352]

Pathway: acetyl-CoA biosynthesis (metabolic intermediate biosynthesis) in Bombilactobacillus apium.
